Organism: Mus musculus (translated from human by orthology)
Evidence: text mining, prediction, high-throughput screens or automatic expansion of pathway diagrams; not curated as such by hand

Text-mined or predicted regulation:
Transcription factors without a cited paper, each regulates transcription of [this gene product]: Ccnt2, Cebpb, E2f6, Ep300, Gata1, Hdac2, Hey1, Jun, Junb, Jund, Max, Myc, Spi1, Tbp, Yy1 [ENCODE-distal]; Cebpa, Esr1, Fos, Mitf, Sox2, Stat1, Tfap2c, Znf263 [PAZAR, DoRothEA confidence D]; Ctcf, Egr1, Gata2 [ENCODE-distal, PAZAR, DoRothEA confidence D]; Ebf1 [ENCODE-proximal]; Relb [ReMap, DoRothEA confidence D]; Tal1 [ARACNe-GTEx, ENCODE-distal, PAZAR, DoRothEA confidence D]

Target: Lrrc32
Identifier: G3XA59
Protein name: Transforming growth factor beta activator LRRC32